Lipoic acid metabolism - Imperialibacter sp. tig00000051
KEGG pathway imp00785
Organism: Imperialibacter sp. tig00000051 (Prokaryotes > Bacteria > Bacteroidota > Imperialibacter)
Projected from a reference pathway through KEGG orthologs, so not all of it need apply to this organism.
Only part of this genome's gene assignments is listed here.
Class: Metabolism > Metabolism of cofactors and vitamins

## Lipoic acid biosynthesis, plants and bacteria, octanoyl-ACP => dihydrolipoyl-E2/H (module M00881, complete in this genome)
(1) Octanoyl-[acp] => [Lipoyl-carrier protein E2]-N6-octanoyl-L-lysine. Octanoyl-[acp] + Lipoyl-carrier protein E2 <=> [Lipoyl-carrier protein E2]-N6-octanoyl-L-lysine + Acyl-carrier protein (R12427, EC 2.3.1.181). Catalysed by lipoyl(octanoyl) transferase: lipB (ACMVP2_13115).
(2) [Lipoyl-carrier protein E2]-N6-octanoyl-L-lysine => Enzyme N6-(dihydrolipoyl)lysine. [Lipoyl-carrier protein E2]-N6-octanoyl-L-lysine + [Fe-S] cluster scaffold protein carrying a [4Fe-4S]2+ cluster + 2 S-Adenosyl-L-methionine + 2 Reduced [2Fe-2S] ferredoxin + 8 H+ <=> Enzyme N6-(dihydrolipoyl)lysine + [Fe-S] cluster scaffold protein + 2 Hydrogen sulfide + 4 Fe2+ + 2 L-Methionine + 2 5'-Deoxyadenosine + 2 Oxidized [2Fe-2S] ferredoxin (R12423, EC 2.8.1.8). Catalysed by lipoyl synthase: lipA (ACMVP2_13045).
(3) From the substrate of step 1: Octanoyl-[acp] => [Glycine cleavage system H]-N6-octanoyl-L-lysine. Octanoyl-[acp] + Glycine cleavage system H <=> [Glycine cleavage system H]-N6-octanoyl-L-lysine + Acyl-carrier protein (R12428, EC 2.3.1.181). Catalysed by lipoyl(octanoyl) transferase: lipB.
(4) [Glycine cleavage system H]-N6-octanoyl-L-lysine => Dihydrolipoylprotein. [Glycine cleavage system H]-N6-octanoyl-L-lysine + [Fe-S] cluster scaffold protein carrying a [4Fe-4S]2+ cluster + 2 S-Adenosyl-L-methionine + 2 Reduced [2Fe-2S] ferredoxin + 8 H+ <=> Dihydrolipoylprotein + [Fe-S] cluster scaffold protein + 2 Hydrogen sulfide + 4 Fe2+ + 2 L-Methionine + 2 5'-Deoxyadenosine + 2 Oxidized [2Fe-2S] ferredoxin (R12424, EC 2.8.1.8). Catalysed by lipoyl synthase: lipA.

## Glycine cleavage system (module M00621, complete in this genome)
(1) Glycine + Lipoylprotein <=> [Protein]-S8-aminomethyldihydrolipoyllysine + CO2 (R03425, EC 1.4.4.2). Catalysed by glycine cleavage system P protein (glycine dehydrogenase): gcvP (ACMVP2_10980).
(2) [Protein]-S8-aminomethyldihydrolipoyllysine + Tetrahydrofolate <=> Dihydrolipoylprotein + 5,10-Methylenetetrahydrofolate + Ammonia (R04125, EC 2.1.2.10). Catalysed by glycine cleavage system T protein (aminomethyltransferase): gcvT (ACMVP2_04780).
(3) Dihydrolipoylprotein <=> Lipoylprotein. Dihydrolipoylprotein + NAD+ <=> Lipoylprotein + NADH + H+ (R03815, EC 1.8.1.4). Catalysed by dihydrolipoyl dehydrogenase: ACMVP2_19335.
(4) From the substrate of step 2: Glycine + Tetrahydrofolate => Ammonia + 5,10-Methylenetetrahydrofolate. Glycine + Tetrahydrofolate + NAD+ <=> 5,10-Methylenetetrahydrofolate + Ammonia + CO2 + NADH + H+ (R01221, EC 1.4.1.27). Catalysed by glycine cleavage system P protein (glycine dehydrogenase): gcvP; dihydrolipoyl dehydrogenase: ACMVP2_19335; glycine cleavage system T protein (aminomethyltransferase): gcvT; glycine cleavage system H protein: gcvH (ACMVP2_07295).

## Further reactions
  Pyruvate + Thiamin diphosphate => 2-(alpha-Hydroxyethyl)thiamine diphosphate. Pyruvate + Thiamin diphosphate <=> 2-(alpha-Hydroxyethyl)thiamine diphosphate + CO2 (R00014, EC 1.2.4.1). Catalysed by pyruvate dehydrogenase E1 component subunit alpha: pdhA (ACMVP2_09260).
  2-(alpha-Hydroxyethyl)thiamine diphosphate + Enzyme N6-(lipoyl)lysine <=> [Dihydrolipoyllysine-residue acetyltransferase] S-acetyldihydrolipoyllysine + Thiamin diphosphate (R03270, EC 1.2.4.1). Catalysed by pyruvate dehydrogenase E1 component subunit alpha: pdhA.
  Enzyme N6-(dihydrolipoyl)lysine <=> Enzyme N6-(lipoyl)lysine. Enzyme N6-(dihydrolipoyl)lysine + NAD+ <=> Enzyme N6-(lipoyl)lysine + NADH + H+ (R07618, EC 1.8.1.4). Catalysed by dihydrolipoyl dehydrogenase: ACMVP2_19335.

## Modules complete in this genome
  Glycine cleavage system (M00621)
  Lipoic acid biosynthesis, plants and bacteria, octanoyl-ACP => dihydrolipoyl-E2/H (M00881)
